A KEGG organism pathway
Organism: Phodopus roborovskii (desert hamster) (Eukaryotes > Animals > Mammals > Rodents) (part 1 of 2)
Derived from the reference map by orthology, which does not show that the pathway is active here.

## Interactions and regulation (reference wiring, genes placed by orthology)
Key: -> activation, -| inhibition, => induced expression, =| repressed expression, --- binding, -+- dissociation, ..> indirect effect, -/- lost interaction, ... state change.
Or1r1 group (Or1r1, Or5bs1, 127213692 [OLFR], 127214250 [OLFR], 127214254 [OLFR], 127214255 [OLFR], 127214256 [OLFR], 127214257 [OLFR], 127214277 [OLFR], 127214281 [OLFR], 127214286 [OLFR], 127214287 [OLFR], 127214293 [OLFR], 127214294 [OLFR], 127214295 [OLFR], 127214298 [OLFR], 127214330 [OLFR], 127214334 [OLFR], 127214423 [OLFR], 127214949 [OLFR], 127215094 [OLFR], 127215281 [OLFR], 127215517 [OLFR], 127215518 [OLFR], 127215519 [OLFR], 127215520 [OLFR], 127215521 [OLFR], 127215522 [OLFR], 127215526 [OLFR], 127215600 [OLFR], 127215601 [OLFR], 127215642 [OLFR], 127215762 [OLFR], 127215763 [OLFR], 127215764 [OLFR], 127215766 [OLFR], 127215808 [OLFR], 127215809 [OLFR], 127215810 [OLFR], 127215811 [OLFR], 127215812 [OLFR], 127215813 [OLFR], 127215814 [OLFR], 127215816 [OLFR], 127215817 [OLFR], 127215818 [OLFR], 127215819 [OLFR], 127215820 [OLFR], 127215821 [OLFR], 127215822 [OLFR], 127215823 [OLFR], 127215824 [OLFR], 127215825 [OLFR], 127215826 [OLFR], 127215828 [OLFR], 127215829 [OLFR], 127215830 [OLFR], 127215831 [OLFR], 127215832 [OLFR], 127215833 [OLFR], 127215834 [OLFR], 127215836 [OLFR], 127215837 [OLFR], 127215839 [OLFR], 127215840 [OLFR], 127215841 [OLFR], 127215842 [OLFR], 127215843 [OLFR], 127215923 [OLFR], 127216014 [OLFR], 127216097 [OLFR], 127216170 [OLFR], 127216212 [OLFR], 127216213 [OLFR], 127216214 [OLFR], 127216215 [OLFR], 127216221 [OLFR], 127216222 [OLFR], 127216223 [OLFR], 127216225 [OLFR], 127216226 [OLFR], 127216229 [OLFR], 127216230 [OLFR], 127216231 [OLFR], 127216232 [OLFR], 127216233 [OLFR], 127216234 [OLFR], 127216238 [OLFR], 127216239 [OLFR], 127216240 [OLFR], 127216241 [OLFR], 127216242 [OLFR], 127216250 [OLFR], 127216253 [OLFR], 127216258 [OLFR], 127216259 [OLFR], 127216260 [OLFR], 127216261 [OLFR], 127216262 [OLFR], 127216263 [OLFR], 127216266 [OLFR], 127216342 [OLFR], 127216421 [OLFR], 127216492 [OLFR], 127216525 [OLFR], 127216527 [OLFR], 127216528 [OLFR], 127216529 [OLFR], 127216575 [OLFR], 127216685 [OLFR], 127216688 [OLFR], 127216690 [OLFR], 127216691 [OLFR], 127216692 [OLFR], 127216732 [OLFR], 127216733 [OLFR], 127216735 [OLFR], 127216740 [OLFR], 127216813 [OLFR], 127216823 [OLFR], 127216827 [OLFR], 127216830 [OLFR], 127216891 [OLFR], 127217288 [OLFR], 127217289 [OLFR], 127217396 [OLFR], 127217580 [OLFR], 127217582 [OLFR], 127217585 [OLFR], 127217587 [OLFR], 127217592 [OLFR], 127217595 [OLFR], 127217596 [OLFR], 127218023 [OLFR], 127218025 [OLFR], 127218029 [OLFR], 127218388 [OLFR], 127218488 [OLFR], 127218708 [OLFR], 127218726 [OLFR], 127218727 [OLFR], 127218728 [OLFR], 127218729 [OLFR], 127218765 [OLFR], 127218936 [OLFR], 127218937 [OLFR], 127219211 [OLFR], 127219212 [OLFR], 127219342 [OLFR], 127219343 [OLFR], 127219344 [OLFR], 127219364 [OLFR], 127219365 [OLFR], 127219366 [OLFR], 127219367 [OLFR], 127219601 [OLFR], 127219602 [OLFR], 127219605 [OLFR], 127219708 [OLFR], 127219709 [OLFR], 127219710 [OLFR], 127219711 [OLFR], 127219712 [OLFR], 127219713 [OLFR], 127219715 [OLFR], 127219716 [OLFR], 127219717 [OLFR], 127219721 [OLFR], 127219722 [OLFR], 127219723 [OLFR], 127219724 [OLFR], 127219725 [OLFR], 127219726 [OLFR], 127219727 [OLFR], 127219728 [OLFR], 127219729 [OLFR], 127219731 [OLFR], 127219755 [OLFR], 127219756 [OLFR], 127219760 [OLFR], 127219761 [OLFR], 127219762 [OLFR], 127219763 [OLFR], 127219764 [OLFR], 127219765 [OLFR], 127219767 [OLFR], 127219769 [OLFR], 127219770 [OLFR], 127219771 [OLFR], 127219772 [OLFR], 127219783 [OLFR], 127219785 [OLFR], 127219786 [OLFR], 127219787 [OLFR], 127219788 [OLFR], 127219789 [OLFR], 127219811 [OLFR], 127219825 [OLFR], 127219846 [OLFR], 127219847 [OLFR], 127221333 [OLFR], 127221339 [OLFR], 127221348 [OLFR], 127221702 [OLFR], 127221705 [OLFR], 127221707 [OLFR], 127221709 [OLFR], 127221712 [OLFR], 127221714 [OLFR], 127221718 [OLFR], 127221719 [OLFR], 127221720 [OLFR], 127221721 [OLFR], 127221722 [OLFR], 127221724 [OLFR], 127221725 [OLFR], 127221726 [OLFR], 127221727 [OLFR], 127221729 [OLFR], 127221730 [OLFR], 127221732 [OLFR], 127221733 [OLFR], 127221735 [OLFR], 127221736 [OLFR], 127221737 [OLFR], 127221739 [OLFR], 127221740 [OLFR], 127221741 [OLFR], 127221742 [OLFR], 127221743 [OLFR], 127221744 [OLFR], 127221745 [OLFR], 127221747 [OLFR], 127221748 [OLFR], 127221749 [OLFR], 127221751 [OLFR], 127221752 [OLFR], 127221753 [OLFR], 127221754 [OLFR], 127221815 [OLFR], 127221817 [OLFR], 127221818 [OLFR], 127221819 [OLFR], 127221820 [OLFR], 127221821 [OLFR], 127221825 [OLFR], 127221829 [OLFR], 127221830 [OLFR], 127221832 [OLFR], 127221834 [OLFR], 127221835 [OLFR], 127221836 [OLFR], 127221839 [OLFR], 127221840 [OLFR], 127221842 [OLFR], 127221844 [OLFR], 127221845 [OLFR], 127221847 [OLFR], 127221848 [OLFR], 127221849 [OLFR], 127221850 [OLFR], 127221851 [OLFR], 127221852 [OLFR], 127221857 [OLFR], 127221859 [OLFR], 127221860 [OLFR], 127221861 [OLFR], 127221944 [OLFR], 127221945 [OLFR], 127221957 [OLFR], 127221959 [OLFR], 127221961 [OLFR], 127221962 [OLFR], 127221963 [OLFR], 127221964 [OLFR], 127221965 [OLFR], 127221967 [OLFR], 127221968 [OLFR], 127221969 [OLFR], 127221970 [OLFR], 127221971 [OLFR], 127221972 [OLFR], 127221973 [OLFR], 127221975 [OLFR], 127221976 [OLFR], 127221977 [OLFR], 127221978 [OLFR], 127221979 [OLFR], 127221980 [OLFR], 127221983 [OLFR], 127221984 [OLFR], 127221985 [OLFR], 127221986 [OLFR], 127221987 [OLFR], 127221988 [OLFR], 127221990 [OLFR], 127221991 [OLFR], 127221992 [OLFR], 127221993 [OLFR], 127221995 [OLFR], 127221998 [OLFR], 127222000 [OLFR], 127222001 [OLFR], 127222002 [OLFR], 127222003 [OLFR], 127222005 [OLFR], 127222006 [OLFR], 127222007 [OLFR], 127222010 [OLFR], 127222012 [OLFR], 127222014 [OLFR], 127222015 [OLFR], 127222016 [OLFR], 127222017 [OLFR], 127222018 [OLFR], 127222019 [OLFR], 127222020 [OLFR], 127222023 [OLFR], 127222024 [OLFR], 127222025 [OLFR], 127222027 [OLFR], 127222030 [OLFR], 127222031 [OLFR], 127222032 [OLFR], 127222033 [OLFR], 127222034 [OLFR], 127222035 [OLFR], 127222037 [OLFR], 127222038 [OLFR], 127222040 [OLFR], 127222041 [OLFR], 127222042 [OLFR], 127222043 [OLFR], 127222045 [OLFR], 127222046 [OLFR], 127222047 [OLFR], 127222048 [OLFR], 127222049 [OLFR], 127222050 [OLFR], 127222052 [OLFR], 127222053 [OLFR], 127222054 [OLFR], 127222055 [OLFR], 127222056 [OLFR], 127222057 [OLFR], 127222058 [OLFR], 127222060 [OLFR], 127222061 [OLFR], 127222062 [OLFR], 127222063 [OLFR], 127222064 [OLFR], 127222065 [OLFR], 127222066 [OLFR], 127222068 [OLFR], 127222069 [OLFR], 127222070 [OLFR], 127222072 [OLFR], 127222073 [OLFR], 127222075 [OLFR], 127222077 [OLFR], 127222146 [OLFR], 127222147 [OLFR], 127222148 [OLFR], 127222264 [OLFR], 127222266 [OLFR], 127222268 [OLFR], 127222269 [OLFR], 127222270 [OLFR], 127222272 [OLFR], 127222273 [OLFR], 127222274 [OLFR], 127222275 [OLFR], 127222276 [OLFR], 127222277 [OLFR], 127222278 [OLFR], 127222280 [OLFR], 127222281 [OLFR], 127222282 [OLFR], 127222283 [OLFR], 127222285 [OLFR], 127222288 [OLFR], 127222289 [OLFR], 127222290 [OLFR], 127222291 [OLFR], 127222292 [OLFR], 127222302 [OLFR], 127222303 [OLFR], 127222305 [OLFR], 127222306 [OLFR], 127222307 [OLFR], 127222308 [OLFR], 127222309 [OLFR], 127222310 [OLFR], 127222311 [OLFR], 127222312 [OLFR], 127222313 [OLFR], 127222314 [OLFR], 127222315 [OLFR], 127222316 [OLFR], 127222317 [OLFR], 127222318 [OLFR], 127222319 [OLFR], 127222320 [OLFR], 127222322 [OLFR], 127222834 [OLFR], 127222835 [OLFR], 127222836 [OLFR], 127222837 [OLFR], 127223289 [OLFR], 127223293 [OLFR], 127223295 [OLFR], 127223296 [OLFR], 127223552 [OLFR], 127223615 [OLFR], 127223616 [OLFR], 127223617 [OLFR], 127223618 [OLFR], 127223619 [OLFR], 127223620 [OLFR], 127223639 [OLFR], 127223640 [OLFR], 127223641 [OLFR], 127223642 [OLFR], 127223643 [OLFR], 127223644 [OLFR], 127223646 [OLFR], 127223647 [OLFR], 127223648 [OLFR], 127223649 [OLFR], 127223879 [OLFR], 127223880 [OLFR], 127223881 [OLFR], 127223882 [OLFR], 127223883 [OLFR], 127224356 [OLFR], 127224390 [OLFR], 127224391 [OLFR], 127224392 [OLFR], 127224393 [OLFR], 127224394 [OLFR], 127224395 [OLFR], 127224396 [OLFR], 127224397 [OLFR], 127224398 [OLFR], 127224421 [OLFR], 127224561 [OLFR], 127224562 [OLFR], 127224565 [OLFR], 127224566 [OLFR], 127224654 [OLFR], 127224655 [OLFR], 127224656 [OLFR], 127224657 [OLFR], 127224665 [OLFR], 127224666 [OLFR], 127224729 [OLFR], 127225035 [OLFR], 127225036 [OLFR], 127225037 [OLFR], 127225038 [OLFR], 127225039 [OLFR], 127225040 [OLFR], 127225070 [OLFR], 127225071 [OLFR], 127225073 [OLFR], 127225074 [OLFR], 127225175 [OLFR], 127225581 [OLFR], 127225583 [OLFR], 127225585 [OLFR], 127225586 [OLFR], 127225643 [OLFR], 127225645 [OLFR], 127225646 [OLFR], 127225756 [OLFR], 127225764 [OLFR], 127225945 [OLFR], 127225951 [OLFR], 127226216 [OLFR], 127226218 [OLFR], 127226591 [OLFR], 127226705 [OLFR], 127226706 [OLFR], 127226710 [OLFR], 127226711 [OLFR], 127226712 [OLFR], 127226713 [OLFR], 127226714 [OLFR], 127226829 [OLFR], 127226830 [OLFR], 127227040 [OLFR], 127227129 [OLFR], 127227130 [OLFR], 127227131 [OLFR], 127227135 [OLFR], 127227139 [OLFR], 127227151 [OLFR], 127227160 [OLFR], 127227308 [OLFR], 127227309 [OLFR], 127227312 [OLFR], 127227313 [OLFR], 127227332 [OLFR], 127227338 [OLFR], 127227339 [OLFR], 127227341 [OLFR], 127227342 [OLFR], 127227344 [OLFR], 127227345 [OLFR], 127227346 [OLFR], 127227347 [OLFR], 127227349 [OLFR], 127227350 [OLFR], 127227351 [OLFR], 127227352 [OLFR], 127227355 [OLFR], 127227357 [OLFR], 127227358 [OLFR], 127227359 [OLFR], 127227360 [OLFR], 127227361 [OLFR], 127227362 [OLFR], 127227363 [OLFR], 127227438 [OLFR], 127227445 [OLFR], 127227453 [OLFR], 127227460 [OLFR], 127227595 [OLFR], 127227597 [OLFR], 127227598 [OLFR], 127227600 [OLFR], 127227603 [OLFR], 127227604 [OLFR], 127227605 [OLFR], 127227607 [OLFR], 127227609 [OLFR], 127227615 [OLFR], 127227617 [OLFR], 127227623 [OLFR], 127227624 [OLFR], 127227625 [OLFR], 127227633 [OLFR], 127227644 [OLFR], 127227654 [OLFR], 127227655 [OLFR], 127227656 [OLFR], 127227657 [OLFR], 127227658 [OLFR], 127227659 [OLFR], 127227660 [OLFR], 127227661 [OLFR], 127227662 [OLFR], 127227663 [OLFR], 127227664 [OLFR], 127227665 [OLFR], 127227666 [OLFR], 127227667 [OLFR], 127227668 [OLFR], 127227669 [OLFR], 127227670 [OLFR], 127227671 [OLFR], 127227672 [OLFR], 127227673 [OLFR], 127227674 [OLFR], 127227675 [OLFR], 127227676 [OLFR], 127227678 [OLFR], 127227679 [OLFR], 127227680 [OLFR], 127227681 [OLFR], 127227682 [OLFR], 127227683 [OLFR], 127227684 [OLFR], 127227685 [OLFR], 127227718 [OLFR], 127227719 [OLFR], 127227720 [OLFR], 127227721 [OLFR], 127227722 [OLFR], 127227724 [OLFR], 127227726 [OLFR], 127227727 [OLFR], 127227729 [OLFR], 127227730 [OLFR], 127227759 [OLFR], 127227760 [OLFR], 127227761 [OLFR], 127227764 [OLFR], 127227765 [OLFR], 127227767 [OLFR], 127227768 [OLFR], 127227769 [OLFR], 127227770 [OLFR], 127227771 [OLFR], 127227772 [OLFR], 127227773 [OLFR], 127227774 [OLFR], 127227775 [OLFR], 127227776 [OLFR], 127227801 [OLFR], 127227805 [OLFR], 127227814 [OLFR], 127227846 [OLFR], 127227848 [OLFR], 127227850 [OLFR], 127227851 [OLFR], 127227854 [OLFR], 127227857 [OLFR], 127227858 [OLFR], 127227859 [OLFR], 127227861 [OLFR], 127227863 [OLFR], 127227865 [OLFR], 127227866 [OLFR], 127227868 [OLFR], 127227870 [OLFR], 127227879 [OLFR], 127227887 [OLFR], 127227890 [OLFR], 127227962 [OLFR], 127228016 [OLFR], 127228017 [OLFR], 127228018 [OLFR], 127228019 [OLFR], 127228020 [OLFR], 127228021 [OLFR], 127228022 [OLFR], 127228023 [OLFR], 127228024 [OLFR], 127228025 [OLFR], 127228026 [OLFR], 127228027 [OLFR], 127228028 [OLFR], 127228029 [OLFR], 127228030 [OLFR], 127228031 [OLFR], 127228032 [OLFR], 127228033 [OLFR], 127228034 [OLFR], 127228036 [OLFR], 127228037 [OLFR], 127228038 [OLFR], 127228039 [OLFR], 127228040 [OLFR], 127228041 [OLFR], 127228042 [OLFR], 127228044 [OLFR], 127228045 [OLFR], 127228046 [OLFR], 127228047 [OLFR], 127228050 [OLFR], 127228051 [OLFR], 127228052 [OLFR], 127228053 [OLFR], 127228054 [OLFR], 127228057 [OLFR], 127228058 [OLFR], 127228059 [OLFR], 127228061 [OLFR], 127228062 [OLFR], 127228063 [OLFR], 127228064 [OLFR], 127228065 [OLFR], 127228066 [OLFR], 127228067 [OLFR], 127228068 [OLFR], 127228069 [OLFR], 127228070 [OLFR], 127228072 [OLFR], 127228080 [OLFR], 127228087 [OLFR], 127228088 [OLFR], 127228126 [OLFR], 127228127 [OLFR], 127228128 [OLFR], 127228129 [OLFR], 127228130 [OLFR], 127228131 [OLFR], 127228132 [OLFR], 127228133 [OLFR], 127228134 [OLFR], 127228136 [OLFR], 127228137 [OLFR], 127228138 [OLFR], 127228139 [OLFR], 127228140 [OLFR], 127228141 [OLFR], 127228142 [OLFR], 127228143 [OLFR], 127228144 [OLFR], 127228145 [OLFR], 127228147 [OLFR], 127228148 [OLFR], 127228149 [OLFR], 127228150 [OLFR], 127228151 [OLFR], 127228152 [OLFR], 127228153 [OLFR], 127228154 [OLFR], 127228155 [OLFR], 127228156 [OLFR], 127228157 [OLFR], 127228159 [OLFR], 127228160 [OLFR], 127228161 [OLFR], 127228162 [OLFR], 127228163 [OLFR], 127228165 [OLFR], 127228170 [OLFR], 127228171 [OLFR], 127228172 [OLFR], 127228173 [OLFR], 127228894 [OLFR], 127228895 [OLFR], 127228899 [OLFR], 127228901 [OLFR], 127228902 [OLFR], 127228903 [OLFR], 127228908 [OLFR], 127228909 [OLFR], 127228921 [OLFR], 127228934 [OLFR], 127228939 [OLFR], 127228942 [OLFR], 127228945 [OLFR], 127228946 [OLFR], 127228947 [OLFR], 127228950 [OLFR], 127228951 [OLFR], 127228952 [OLFR], 127228955 [OLFR], 127228956 [OLFR], 127229395 [OLFR], 127229430 [OLFR], 127229539 [OLFR], 127229541 [OLFR], 127229542 [OLFR], 127229543 [OLFR], 127229544 [OLFR], 127229545 [OLFR], 127229567 [OLFR], 127229568 [OLFR], 127229607 [OLFR], 127229621 [OLFR], 127229626 [OLFR], 127229628 [OLFR], 127229629 [OLFR], 127229858 [OLFR], 127229959 [OLFR], 127230520 [OLFR], 127231250 [OLFR], 127231251 [OLFR], 127231252 [OLFR], 127231260 [OLFR], 127231263 [OLFR], 127231270 [OLFR], 127231275 [OLFR], 127231287 [OLFR], 127231288 [OLFR], 127231290 [OLFR], 127231292 [OLFR], 127231301 [OLFR], 127231302 [OLFR], 127231303 [OLFR], 127231310 [OLFR], 127231313 [OLFR], 127231315 [OLFR], 127231336 [OLFR], 127231346 [OLFR], 127231356 [OLFR], 127231376 [OLFR], 127231391 [OLFR], 127231392 [OLFR], 127231393 [OLFR], 127231410 [OLFR], 127231422 [OLFR], 127231426 [OLFR], 127231427 [OLFR], 127231429 [OLFR], 127231432 [OLFR], 127231433 [OLFR], 127231435 [OLFR], 127231436 [OLFR], 127231441 [OLFR], 127231442 [OLFR], 127231444 [OLFR], 127231445 [OLFR], 127231448 [OLFR], 127231451 [OLFR], 127231467 [OLFR], 127231482 [OLFR], 127231487 [OLFR], 127231489 [OLFR], 127231529 [OLFR], 127231530 [OLFR], 127231533 [OLFR], 127231534 [OLFR], 127231535 [OLFR], 127231536 [OLFR], 127231537 [OLFR], 127231538 [OLFR], 127231539 [OLFR], 127231540 [OLFR], 127231541 [OLFR], 127231552 [OLFR], 127231560 [OLFR], 127231561 [OLFR], 127231563 [OLFR], 127231564 [OLFR], 127231565 [OLFR], 127231566 [OLFR], 127231567 [OLFR], 127231569 [OLFR], 127231570 [OLFR], 127231571 [OLFR], 127232009 [OLFR], 127232546 [OLFR], 127232547 [OLFR], 127232563 [OLFR], 127232969 [OLFR], 127232970 [OLFR], 127233005 [OLFR], 127233077 [OLFR], 127233459 [OLFR], 127233467 [OLFR], 127233476 [OLFR], 127233485 [OLFR], 127233493 [OLFR], 127233501 [OLFR], 127234152 [OLFR], 127234168 [OLFR], 127236098 [OLFR], 127236099 [OLFR], 127236187 [OLFR], 127236192 [OLFR], 127236207 [OLFR], 127237203 [OLFR], 127237326 [OLFR], 127237346 [OLFR], 127238168 [OLFR], 127238233 [OLFR], 127238234 [OLFR], 127238235 [OLFR], 127238477 [OLFR], 127238479 [OLFR], 127238480 [OLFR], 127238481 [OLFR], 127238482 [OLFR], 127238483 [OLFR], 127238583 [OLFR], 127238591 [OLFR], 127238990 [OLFR], 127238991 [OLFR], 127238992 [OLFR], 127238993 [OLFR], 127239004 [OLFR], 127239072 [OLFR], 127239073 [OLFR], 127239074 [OLFR], 127239075 [OLFR], 127239076 [OLFR], 127239077 [OLFR], 127239078 [OLFR], 127239108 [OLFR], 127239111 [OLFR]) -> Gnal/Gnb1
Gnal/Gnb1 -> Adcy3
Adcy3 -> 3',5'-Cyclic AMP
3',5'-Cyclic AMP -> Cnga2 group (Cnga2, Cnga4, Cngb1, 127217074 [CNGB1])
Calcium cation -> Ano2
Calcium cation -> Ncald (binding/association)
Ncald -> Gucy2d/127228932 [GUCY2D_E]
Gucy2d/127228932 [GUCY2D_E] -> 3',5'-Cyclic GMP
3',5'-Cyclic GMP -> Prkg1/Prkg2; Cnga3
Grk3/Grk2 -| Or1r1 group (phosphorylation)
3',5'-Cyclic AMP -> Prkaca/Prkacb
Prkaca/Prkacb -| Or1r1 group (phosphorylation)
Arrb2/Arrb1 -| Or1r1 group (phosphorylation)
Rgs2 -| Adcy3
3',5'-Cyclic GMP -> Pde2a
Calcium cation -> Calml6 group (Calml6, Calm2, Calml5, Calm1, Calml4, Calm3, 127223580 [CALM], 127229809 [CALM]) (binding/association)
Calml6 group -| Cnga2 group
Calml6 group -> Camk2g group (Camk2g, Camk2d, Camk2b, Camk2a); Pde1a/Pde1b/Pde1c
Camk2g group -| Adcy3 (phosphorylation)

## Genes
Grk3 (127215942): beta-adrenergic receptor kinase 2 isoform X1 [K00910; EC 2.7.11.15]
Grk2 (127228646): beta-adrenergic receptor kinase 1 [K00910; EC 2.7.11.15]
Calml6 (127213474): calmodulin-like protein 6 [K02183]
Calm2 (127214928): calmodulin-2 [K02183]
127223580: calmodulin [K02183]
127229809: calmodulin [K02183]
Calml5 (127229810): calmodulin-like protein 5 [K02183]
Calm1 (127231063): calmodulin-1 [K02183]
Calml4 (127231862): calmodulin-like protein 4 [K02183]
Calm3 (127238587): calmodulin-3 [K02183]
127213692: olfactory receptor 4K3-like [K04257]
127214250: olfactory receptor 2A5 [K04257]
127214254: olfactory receptor 2A2 [K04257]
127214255: olfactory receptor 13 [K04257]
127214256: olfactory receptor 2A1/2A42 [K04257]
127214257: olfactory receptor 2A5 [K04257]
127214277: olfactory receptor 6B1 [K04257]
127214281: olfactory receptor-like protein OLF3 [K04257]
127214286: olfactory receptor-like protein OLF3 [K04257]
127214287: olfactory receptor-like protein OLF3 [K04257]
127214293: olfactory receptor 2A1/2A42-like [K04257]
127214294: olfactory receptor 2A5 [K04257]
127214295: olfactory receptor 13 [K04257]
127214298: olfactory receptor-like protein OLF3 [K04257]
127214330: LOW QUALITY PROTEIN: olfactory receptor 9A4 [K04257]
127214334: olfactory receptor 10AC1 [K04257]
127214423: olfactory receptor 2B2 [K04257]
127214949: olfactory receptor 2Z1 [K04257]
127215094: olfactory receptor 4F3/4F16/4F29-like [K04257]
127215281: olfactory receptor 7A17-like [K04257]
127215517: olfactory receptor 2B6-like [K04257]
127215518: olfactory receptor 2G3-like [K04257]
127215519: olfactory receptor 2H2 [K04257]
127215520: olfactory receptor 2B11 [K04257]
127215521: olfactory receptor 2J3 [K04257]
127215522: olfactory receptor 10C1-like [K04257]
127215526: olfactory receptor 2J3-like [K04257]
127215600: olfactory receptor 6C6-like [K04257]
127215601: olfactory receptor 6C6 [K04257]
127215642: olfactory receptor 4F3/4F16/4F29-like [K04257]
127215762: olfactory receptor 9K2 [K04257]
127215763: olfactory receptor 10A7 [K04257]
127215764: olfactory receptor 6C75 [K04257]
127215766: olfactory receptor 6C2 [K04257]
127215808: olfactory receptor 9K2 [K04257]
127215809: olfactory receptor 9K2 [K04257]
127215810: olfactory receptor 12 [K04257]
127215811: olfactory receptor 6C74 [K04257]
127215812: olfactory receptor 10A4 [K04257]
127215813: olfactory receptor 2AP1 [K04257]
127215814: olfactory receptor 6C74 [K04257]
127215816: olfactory receptor 6C6 [K04257]
127215817: olfactory receptor 6C6 [K04257]
127215818: olfactory receptor 6C74 [K04257]
127215819: olfactory receptor 4F3/4F16/4F29 [K04257]
127215820: olfactory receptor 6C70 [K04257]
127215821: olfactory receptor 6C6 [K04257]
127215822: olfactory receptor 6C3 [K04257]
127215823: LOW QUALITY PROTEIN: olfactory receptor 6C1-like [K04257]
127215824: olfactory receptor 6C3 [K04257]
127215825: olfactory receptor 6C3 [K04257]
127215826: olfactory receptor 6C3 [K04257]
127215828: olfactory receptor 6C75 [K04257]
127215829: olfactory receptor 6C2 [K04257]
127215830: olfactory receptor 6C76 [K04257]
127215831: olfactory receptor 10P1 [K04257]
127215832: olfactory receptor 6C68 [K04257]
127215833: olfactory receptor 6C2 [K04257]
127215834: olfactory receptor 6C2 [K04257]
127215836: olfactory receptor 6C3 [K04257]
127215837: olfactory receptor 6C2 [K04257]
127215839: olfactory receptor 6C2 [K04257]
127215840: olfactory receptor 6C2-like [K04257]
127215841: LOW QUALITY PROTEIN: olfactory receptor 6C2-like [K04257]
127215842: olfactory receptor 6C2 [K04257]
127215843: olfactory receptor 9 [K04257]
127215923: olfactory receptor 4F3/4F16/4F29-like [K04257]
127216014: olfactory receptor 4F3/4F16/4F29 [K04257]
127216097: olfactory receptor 4F15-like [K04257]
127216170: olfactory receptor 4F3/4F16/4F29 [K04257]
127216212: olfactory receptor 4L1 [K04257]
127216213: olfactory receptor 4L1-like [K04257]
127216214: LOW QUALITY PROTEIN: olfactory receptor 4Q3-like [K04257]
127216215: olfactory receptor 11H6 [K04257]
127216221: olfactory receptor 4N5 [K04257]
127216222: olfactory receptor 4K15 [K04257]
127216223: olfactory receptor 11G2-like [K04257]
127216225: olfactory receptor 11G2 [K04257]
127216226: olfactory receptor 4K15 [K04257]
127216229: olfactory receptor 4K5 [K04257]
127216230: olfactory receptor 4K2 [K04257]
127216231: olfactory receptor 4K2 [K04257]
127216232: olfactory receptor 4N4C [K04257]
127216233: olfactory receptor 4N2 [K04257]
127216234: olfactory receptor 734 [K04257]
127216238: olfactory receptor 11H6 [K04257]
127216239: olfactory receptor 11G2 [K04257]
127216240: olfactory receptor 11G2 [K04257]
127216241: olfactory receptor 11H7 [K04257]
127216242: olfactory receptor 11H4 [K04257]
127216250: olfactory receptor 6S1 [K04257]
127216253: olfactory receptor 4F3/4F16/4F29 [K04257]
127216258: olfactory receptor 5AU1 [K04257]
127216259: olfactory receptor 10G3 [K04257]
127216260: olfactory receptor 10G2-like [K04257]
127216261: olfactory receptor 10G2 [K04257]
127216262: olfactory receptor 1509 [K04257]
127216263: olfactory receptor 4E1 [K04257]
127216266: olfactory receptor 7E24 [K04257]
127216342: olfactory receptor 4F6 [K04257]
127216421: olfactory receptor 4F15 [K04257]
127216492: olfactory receptor 4F6 [K04257]
127216525: LOW QUALITY PROTEIN: olfactory receptor 1082-like [K04257]
127216527: LOW QUALITY PROTEIN: olfactory receptor 1I1 [K04257]
127216528: olfactory receptor 10T2 [K04257]
127216529: olfactory receptor 10T2-like [K04257]
127216575: olfactory receptor 4F15 [K04257]
127216685: olfactory receptor 7C2 [K04257]
127216688: olfactory receptor 1078 [K04257]
127216690: olfactory receptor 7A17 [K04257]
127216691: olfactory receptor 19 [K04257]
127216692: olfactory receptor 1078 [K04257]
127216732: olfactory receptor 63 [K04257]
127216733: olfactory receptor 10H1 [K04257]
127216735: LOW QUALITY PROTEIN: olfactory receptor 7E24-like [K04257]
127216740: olfactory receptor 10H5 [K04257]
127216813: olfactory receptor 10H2-like [K04257]
127216823: olfactory receptor 5B3-like [K04257]
127216827: olfactory receptor 5B3-like [K04257]
127216830: olfactory receptor 5B3 [K04257]
127216891: olfactory receptor 11A1 [K04257]
127217288: olfactory receptor 1361 [K04257]
127217289: olfactory receptor 2Z1 [K04257]
127217396: olfactory receptor 10V1 [K04257]
127217580: olfactory receptor 18-like [K04257]
127217582: olfactory receptor 7E24-like [K04257]
127217585: olfactory receptor 18 [K04257]
127217587: olfactory receptor 7E24-like [K04257]
127217592: olfactory receptor 18-like [K04257]
127217595: olfactory receptor 7E24-like [K04257]
127217596: olfactory receptor 7E24-like [K04257]
127218023: olfactory receptor 10A5 [K04257]
127218025: LOW QUALITY PROTEIN: olfactory receptor 11A1-like [K04257]
127218029: olfactory receptor 10A4 [K04257]
127218388: olfactory receptor 1468 [K04257]
127218488: olfactory receptor 7E24 [K04257]
127218708: olfactory receptor 5V1-like [K04257]
127218726: olfactory receptor 2Y1-like [K04257]
127218727: LOW QUALITY PROTEIN: olfactory receptor 10-like [K04257]
127218728: olfactory receptor 10 [K04257]
127218729: olfactory receptor 10 [K04257]
127218765: olfactory receptor 1361-like [K04257]
127218936: olfactory receptor 1468 [K04257]
127218937: olfactory receptor 1468 [K04257]
127219211: olfactory receptor 2B11 [K04257]
127219212: putative olfactory receptor 2W6 [K04257]
127219342: olfactory receptor 1D2 [K04257]
127219343: olfactory receptor 1361 [K04257]
127219344: olfactory receptor 1361 [K04257]
127219364: olfactory receptor 10 [K04257]
127219365: olfactory receptor 2Y1 [K04257]
127219366: olfactory receptor 10 [K04257]
127219367: olfactory receptor 2Y1 [K04257]
127219601: olfactory receptor 1361 [K04257]
127219602: olfactory receptor 1361 [K04257]
127219605: olfactory receptor 15 [K04257]
127219708: olfactory receptor 3A2-like [K04257]
127219709: LOW QUALITY PROTEIN: olfactory receptor 3A1-like [K04257]
127219710: olfactory receptor 1P1-like [K04257]
127219711: olfactory receptor 1A1-like [K04257]
127219712: olfactory receptor 1A1 [K04257]
127219713: olfactory receptor 1P1 [K04257]
127219715: olfactory receptor 1D2 [K04257]
127219716: putative olfactory receptor 3A4 [K04257]
127219717: LOW QUALITY PROTEIN: olfactory receptor 139-like [K04257]
Or1r1 (127219720): olfactory receptor 1L4 [K04257]
127219721: olfactory receptor 1468 [K04257]
127219722: olfactory receptor 1496 [K04257]
127219723: olfactory receptor 1468 [K04257]
127219724: olfactory receptor 1496 [K04257]
127219725: olfactory receptor 1468-like [K04257]
127219726: olfactory receptor 1468 [K04257]
127219727: olfactory receptor 1468 [K04257]
127219728: olfactory receptor-like protein I9 [K04257]
127219729: olfactory receptor 1468 [K04257]
127219731: olfactory receptor 1 [K04257]
127219755: olfactory receptor 1019 [K04257]
127219756: olfactory receptor 1019-like [K04257]
127219760: olfactory receptor 2T33 [K04257]
127219761: olfactory receptor 2T29 [K04257]
127219762: olfactory receptor 2T29 [K04257]
127219763: olfactory receptor 2AK2 [K04257]
127219764: LOW QUALITY PROTEIN: olfactory receptor 2W3-like [K04257]
127219765: olfactory receptor 11L1 [K04257]
127219767: olfactory receptor 2A12 [K04257]
127219769: olfactory receptor 2T29 [K04257]
127219770: olfactory receptor 2T29 [K04257]
127219771: olfactory receptor 2T29 [K04257]
127219772: olfactory receptor 2T1 [K04257]
127219783: olfactory receptor 10 [K04257]
127219785: olfactory receptor 10 [K04257]
127219786: olfactory receptor 2M3 [K04257]
127219787: olfactory receptor 56 [K04257]
127219788: olfactory receptor 56 [K04257]
127219789: olfactory receptor 2V2 [K04257]
127219811: olfactory receptor 1361 [K04257]
127219825: olfactory receptor 1E5 [K04257]
127219846: olfactory receptor 2W3 [K04257]
127219847: olfactory receptor 2T27 [K04257]
127221333: olfactory receptor 4D2 [K04257]
127221339: olfactory receptor 4D1-like [K04257]
127221348: olfactory receptor 4D1 [K04257]
127221702: olfactory receptor 4F3/4F16/4F29 [K04257]
127221705: olfactory receptor 4F6 [K04257]
127221707: olfactory receptor 4F3/4F16/4F29 [K04257]
127221709: olfactory receptor 4F3/4F16/4F29-like [K04257]
127221712: olfactory receptor 4F4 [K04257]
127221714: olfactory receptor 4F4 [K04257]
127221718: LOW QUALITY PROTEIN: olfactory receptor 4F15-like [K04257]
127221719: olfactory receptor 4F6-like [K04257]
127221720: olfactory receptor 4F15-like [K04257]
127221721: olfactory receptor 4F6-like [K04257]
127221722: olfactory receptor 4F3/4F16/4F29-like [K04257]
127221724: olfactory receptor 4F3/4F16/4F29-like [K04257]
127221725: olfactory receptor 4F15-like [K04257]
127221726: olfactory receptor 4F3/4F16/4F29-like [K04257]
127221727: olfactory receptor 4F3/4F16/4F29-like [K04257]
127221729: olfactory receptor 4F15-like [K04257]
127221730: olfactory receptor 4F3/4F16/4F29 [K04257]
127221732: olfactory receptor 4K3 [K04257]
127221733: olfactory receptor 4K3 [K04257]
127221735: olfactory receptor 4K3 [K04257]
127221736: olfactory receptor 4K3 [K04257]
127221737: olfactory receptor 4K14 [K04257]
127221739: olfactory receptor 4K3-like [K04257]
127221740: olfactory receptor 4K3-like [K04257]
127221741: olfactory receptor 4K3 [K04257]
127221742: olfactory receptor 4F17 [K04257]
127221743: olfactory receptor 4F21 [K04257]
127221744: olfactory receptor 4K3 [K04257]
127221745: olfactory receptor 4K3 [K04257]
127221747: olfactory receptor 4K3-like [K04257]
127221748: LOW QUALITY PROTEIN: olfactory receptor 4K3-like [K04257]
127221749: olfactory receptor 4K3-like [K04257]
127221751: olfactory receptor 4F21 [K04257]
127221752: olfactory receptor 4F6 [K04257]
127221753: olfactory receptor 4K3 [K04257]
127221754: olfactory receptor 4F15 [K04257]
127221815: olfactory receptor 4C45 [K04257]
127221817: olfactory receptor 4C45 [K04257]
127221818: olfactory receptor 4A47-like [K04257]
127221819: olfactory receptor 4A5 [K04257]
127221820: olfactory receptor 4A5 [K04257]
127221821: olfactory receptor 4A5 [K04257]
127221825: olfactory receptor 4C15 [K04257]
127221829: olfactory receptor 4C6 [K04257]
127221830: olfactory receptor 4P4 [K04257]
127221832: olfactory receptor 4P4 [K04257]
127221834: olfactory receptor 1165 [K04257]
127221835: olfactory receptor 5D13 [K04257]
127221836: olfactory receptor 1165 [K04257]
127221839: LOW QUALITY PROTEIN: olfactory receptor 5D18-like [K04257]
127221840: olfactory receptor 5L1 [K04257]
127221842: olfactory receptor 1020 [K04257]
127221844: olfactory receptor 10AG1 [K04257]
127221845: olfactory receptor 10AG1 [K04257]
127221847: olfactory receptor 10AG1 [K04257]
127221848: LOW QUALITY PROTEIN: olfactory receptor 10AG1-like [K04257]
127221849: olfactory receptor 8H1 [K04257]
127221850: olfactory receptor 8H1 [K04257]
127221851: olfactory receptor 8H1-like [K04257]
127221852: olfactory receptor 8H1-like [K04257]
127221857: olfactory receptor 5M9 [K04257]
127221859: LOW QUALITY PROTEIN: olfactory receptor 5M11-like [K04257]
127221860: LOW QUALITY PROTEIN: olfactory receptor 1002-like [K04257]
127221861: putative olfactory receptor 5AK3 [K04257]
127221944: olfactory receptor 1G1 [K04257]
127221945: olfactory receptor 5C1 [K04257]
127221957: olfactory receptor 4A15 [K04257]
127221959: olfactory receptor 4C15-like [K04257]
127221961: olfactory receptor 4C15 [K04257]
127221962: olfactory receptor 140 [K04257]
127221963: olfactory receptor 140 [K04257]
127221964: olfactory receptor 4C15 [K04257]
127221965: olfactory receptor 4C15 [K04257]
127221967: LOW QUALITY PROTEIN: olfactory receptor 4C15-like [K04257]
127221968: olfactory receptor 4C15-like [K04257]
127221969: olfactory receptor 4C15 [K04257]
127221970: olfactory receptor 4C15 [K04257]
127221971: olfactory receptor 4C15 [K04257]
127221972: olfactory receptor 4C15 [K04257]
127221973: olfactory receptor 4C15 [K04257]
127221975: olfactory receptor 4C15 [K04257]
127221976: olfactory receptor 4C15-like [K04257]
127221977: olfactory receptor 4C15 [K04257]
127221978: olfactory receptor 4C15 [K04257]

Name of this pathway: Olfactory transduction - Phodopus roborovskii (desert hamster)
KEGG pathway prob04740
Class: Organismal Systems > Sensory system
